UDP-N-acetyl-alpha-D-glucosamine biosynthesis in Streptomyces pluripotens

Class: Nucleotide-sugar biosynthesis. Proteins placed by automatic annotation (unreviewed entries).

Sub-pathway: UDP-N-acetyl-alpha-D-glucosamine from N-acetyl-alpha-D-glucosamine 1-phosphate
Step 1 of 1: UDP-N-acetylglucosamine diphosphorylase (EC 2.7.7.23); glucosamine-1-phosphate N-acetyltransferase (EC 2.3.1.157). Genes: glmU (LK07_20920, A0A221P1N1)
  N-acetyl-alpha-D-glucosamine 1-phosphate + UTP + H(+) = UDP-N-acetyl-alpha-D-glucosamine + diphosphate [RHEA:13509]
  alpha-D-glucosamine 1-phosphate + acetyl-CoA = N-acetyl-alpha-D-glucosamine 1-phosphate + CoA + H(+) [RHEA:13725]
